One subsystem of Gemmobacter-aquarius (paromita98/RECONSTRUCTION-OF-GENOME-SCALE-METABOLIC-MODEL), a genome-scale metabolic model of Paragemmobacter aquarius: 14 reactions and 8 genes.

1. 4-hydroxybenzaldehyde:NAD+ oxidoreductase, EC 1.2.1.28
   H2O + NAD + p-Hydroxybenzaldehyde ⇌ 2 H+ + NADH + 4-Hydroxybenzoate  (cytosol)
   Genes: NZ_CP028918_1_1433931_1432498 or NZ_CP028918_1_498080_499537 or NZ_CP028918_1_542245_540866 or NZ_CP028918_1_722600_724018

2. Aromatic alcohol:NAD+ oxidoreductase, EC 1.1.1.90
   NAD + Phenylcarbinol ⇌ H+ + NADH + Benzaldehyde  (cytosol)

3. Benzaldehyde:NAD+ oxidoreductase, EC 1.2.1.29
   H2O + NAD + Benzaldehyde ⇌ 2 H+ + NADH + Benzoate  (cytosol)
   Genes: NZ_CP028918_1_1433937_1432510 or NZ_CP028918_1_2025746_2024340 or NZ_CP028918_1_2453757_2452324 or NZ_CP028918_1_498080_499537 or NZ_CP028918_1_542275_540935 or NZ_CP028918_1_722600_724018

4. cyclohexanol:NAD+ oxidoreductase, EC 1.1.1.90
   H+ + NADH + Cyclohexanone ⇌ NAD + Hexalin  (cytosol)

5. Phenylethylalcohol:NAD+ oxidoreductase, EC 1.1.1.1
   NAD + 2-phenylethanol ⇌ H+ + NADH + alpha-Tolualdehyde  (cytosol)

6. 4-Hydroxyphenylethanol:NAD+ oxidoreductase, EC 1.1.1.1
   NAD + Tyrosol ⇌ H+ + NADH + 4-Hydroxyphenylacetaldehyde  (cytosol)

7. p-Cumic alcohol:NAD+ oxidoreductase, EC 1.1.1.90
   NAD + p-Cumic alcohol ⇌ H+ + NADH + Cuminaldehyde  (cytosol)

8. 4-Methylbenzyl alcohol:NAD+ oxidoreductase, EC 1.1.1.90
   NAD + 4-Tolylcarbinol ⇌ H+ + NADH + p-Tolualdehyde  (cytosol)

9. p-Methylbenzaldehyde:NADP+ oxidoreductase, EC 1.2.1.28
   H2O + NADP + p-Tolualdehyde ⇌ 2 H+ + NADPH + Toluate  (cytosol)
   Genes: NZ_CP028918_1_1433931_1432498 or NZ_CP028918_1_498080_499537 or NZ_CP028918_1_542245_540866

10. Benzyl alcohol dehydrogenase, EC 1.1.1.90
   NAD + 3-methylbenzylalcohol ⇌ H+ + NADH + m-Tolualdehyde  (cytosol)

11. rxn03935, EC 1.2.1.28
   H2O + NADP + m-Tolualdehyde ⇌ 2 H+ + NADPH + m-toluate  (cytosol)
   Genes: NZ_CP028918_1_1433931_1432498 or NZ_CP028918_1_498080_499537 or NZ_CP028918_1_542245_540866

12. rxn03650, EC 1.1.1.90
   NAD + 2-Methylbenzyl alcohol ⇌ H+ + NADH + o-Tolualdehyde  (cytosol)

13. rxn03934, EC 1.2.1.28
   H2O + NADP + o-Tolualdehyde ⇌ 2 H+ + NADPH + o-Toluate  (cytosol)
   Genes: NZ_CP028918_1_1433931_1432498 or NZ_CP028918_1_498080_499537 or NZ_CP028918_1_542245_540866

14. 3-hydroxybenzaldehyde:NAD+ oxidoreductase, EC 1.2.1.28
   H2O + NAD + 3-Hydroxybenzaldehyde ⇌ 2 H+ + NADH + 3-Hydroxybenzoate  (cytosol)
   Genes: NZ_CP028918_1_1433931_1432498 or NZ_CP028918_1_498080_499537 or NZ_CP028918_1_542245_540866 or NZ_CP028918_1_722600_724018

Genes: NZ_CP028918_1_1433931_1432498, NZ_CP028918_1_498080_499537, NZ_CP028918_1_542245_540866, NZ_CP028918_1_722600_724018, NZ_CP028918_1_1433937_1432510, NZ_CP028918_1_2025746_2024340, NZ_CP028918_1_2453757_2452324, NZ_CP028918_1_542275_540935

Subsystem: toluene degradation to benzoate